# Fatty acid degradation - Typha angustifolia (narrow-leaf cattail)
KEGG pathway tang00071
Organism: Typha angustifolia (narrow-leaf cattail) (Eukaryotes > Plants > Monocots > Cattail family)
Genes are placed on KEGG's reference pathway by orthology. The organism may not use every step.
Only part of this genome's gene assignments is listed here.
Class: Metabolism > Lipid metabolism

## beta-Oxidation (module M00087, complete in this genome)
Step 1: Palmitoyl-CoA => trans-Hexadec-2-enoyl-CoA. Palmitoyl-CoA + FAD <=> trans-Hexadec-2-enoyl-CoA + FADH2 (R01279, EC 1.3.8.7). Catalysed by acyl-CoA dehydrogenase: 140764431.
Step 2: trans-Hexadec-2-enoyl-CoA <=> (S)-3-Hydroxyhexadecanoyl-CoA. (S)-3-Hydroxyhexadecanoyl-CoA <=> trans-Hexadec-2-enoyl-CoA + H2O (R04738, EC 4.2.1.17). Catalysed by enoyl-CoA hydratase: 140775926.
Step 3: (S)-3-Hydroxyhexadecanoyl-CoA <=> 3-Oxopalmitoyl-CoA. Reaction R04737.
Step 4: 3-Oxopalmitoyl-CoA <=> Tetradecanoyl-CoA + Acetyl-CoA. Reaction R03991.
Step 5: Tetradecanoyl-CoA => trans-Tetradec-2-enoyl-CoA. Tetradecanoyl-CoA + FAD <=> trans-Tetradec-2-enoyl-CoA + FADH2 (R03990, EC 1.3.8.7). Catalysed by acyl-CoA dehydrogenase: 140764431.
Step 6: trans-Tetradec-2-enoyl-CoA <=> (S)-3-Hydroxytetradecanoyl-CoA. (S)-3-Hydroxytetradecanoyl-CoA <=> trans-Tetradec-2-enoyl-CoA + H2O (R04740, EC 4.2.1.17). Catalysed by enoyl-CoA hydratase: 140775926.
Step 7: (S)-3-Hydroxytetradecanoyl-CoA <=> 3-Oxotetradecanoyl-CoA. Reaction R04739.
Step 8: 3-Oxotetradecanoyl-CoA <=> Lauroyl-CoA + Acetyl-CoA. Reaction R03858.
Step 9: Lauroyl-CoA => 2-trans-Dodecenoyl-CoA. Lauroyl-CoA + FAD <=> 2-trans-Dodecenoyl-CoA + FADH2 (R03857, EC 1.3.8.7). Catalysed by acyl-CoA dehydrogenase: 140764431.
Step 10: 2-trans-Dodecenoyl-CoA <=> (S)-3-Hydroxydodecanoyl-CoA. (S)-3-Hydroxydodecanoyl-CoA <=> 2-trans-Dodecenoyl-CoA + H2O (R04170, EC 4.2.1.17). Catalysed by enoyl-CoA hydratase: 140775926.
Step 11: (S)-3-Hydroxydodecanoyl-CoA <=> 3-Oxododecanoyl-CoA. Reaction R04741.
Step 12: 3-Oxododecanoyl-CoA <=> Decanoyl-CoA + Acetyl-CoA. Reaction R04742.
Step 13: Decanoyl-CoA => trans-Dec-2-enoyl-CoA. Decanoyl-CoA + FAD <=> trans-Dec-2-enoyl-CoA + FADH2 (R04754, EC 1.3.8.7). Catalysed by acyl-CoA dehydrogenase: 140764431.
Step 14: trans-Dec-2-enoyl-CoA <=> (S)-Hydroxydecanoyl-CoA. (S)-Hydroxydecanoyl-CoA <=> trans-Dec-2-enoyl-CoA + H2O (R04744, EC 4.2.1.17). Catalysed by enoyl-CoA hydratase: 140775926.
Step 15: (S)-Hydroxydecanoyl-CoA <=> 3-Oxodecanoyl-CoA. Reaction R04743.
Step 16: 3-Oxodecanoyl-CoA <=> Octanoyl-CoA + Acetyl-CoA. Reaction R03778.
Step 17: Octanoyl-CoA => trans-Oct-2-enoyl-CoA. Octanoyl-CoA + FAD <=> trans-Oct-2-enoyl-CoA + FADH2 (R03777, EC 1.3.8.7). Catalysed by acyl-CoA dehydrogenase: 140764431.
Step 18: trans-Oct-2-enoyl-CoA <=> (S)-3-Hydroxyoctanoyl-CoA. (S)-3-Hydroxyoctanoyl-CoA <=> trans-Oct-2-enoyl-CoA + H2O (R04746, EC 4.2.1.17). Catalysed by enoyl-CoA hydratase: 140775926.
Step 19: (S)-3-Hydroxyoctanoyl-CoA <=> 3-Oxooctanoyl-CoA. Reaction R04745.
Step 20: 3-Oxooctanoyl-CoA <=> Hexanoyl-CoA + Acetyl-CoA. Reaction R04747.
Step 21: Hexanoyl-CoA => trans-Hex-2-enoyl-CoA. Hexanoyl-CoA + FAD <=> trans-Hex-2-enoyl-CoA + FADH2 (R04751, EC 1.3.8.7). Catalysed by acyl-CoA dehydrogenase: 140764431.
Step 22: trans-Hex-2-enoyl-CoA <=> (S)-Hydroxyhexanoyl-CoA. (S)-Hydroxyhexanoyl-CoA <=> trans-Hex-2-enoyl-CoA + H2O (R04749, EC 4.2.1.17). Catalysed by enoyl-CoA hydratase: 140775926.
Step 23: (S)-Hydroxyhexanoyl-CoA <=> 3-Oxohexanoyl-CoA. Reaction R04748.
Step 24: 3-Oxohexanoyl-CoA <=> Butanoyl-CoA + Acetyl-CoA. Reaction R01177.
Step 25: Butanoyl-CoA => Crotonoyl-CoA. Butanoyl-CoA + FAD <=> FADH2 + Crotonoyl-CoA (R01175, EC 1.3.8.7). Catalysed by acyl-CoA dehydrogenase: 140764431.
Step 26: Crotonoyl-CoA <=> (S)-3-Hydroxybutanoyl-CoA. (S)-3-Hydroxybutanoyl-CoA <=> Crotonoyl-CoA + H2O (R03026, EC 4.2.1.17). Catalysed by enoyl-CoA hydratase: 140775926.
Step 27: (S)-3-Hydroxybutanoyl-CoA <=> Acetoacetyl-CoA. Reaction R01975.
Step 28: Acetoacetyl-CoA <=> Acetyl-CoA. Reaction R00238.

## Further reactions
- Primary alcohol <=> Aldehyde. Primary alcohol + NAD+ <=> Aldehyde + NADH + H+ (R00623, EC 1.1.1.1). Catalysed by alcohol dehydrogenase: 140761616, 140762375; S-(hydroxymethyl)glutathione dehydrogenase / alcohol dehydrogenase: 140774105; alcohol dehydrogenase class-P: 140772111.
- Aldehyde <=> Fatty acid. Aldehyde + NAD+ + H2O <=> Fatty acid + NADH + H+ (R00631, EC 1.2.1.3). Catalysed by aldehyde dehydrogenase family 7 member A1: 140760075.
- Fatty acid => omega-Hydroxy fatty acid. Fatty acid + Oxygen + [Reduced NADPH---hemoprotein reductase] <=> omega-Hydroxy fatty acid + [Oxidized NADPH---hemoprotein reductase] + H2O (R01348, EC 1.14.14.80). Catalysed by long-chain fatty acid omega-monooxygenase: 140761166; long-chain fatty acid omega-monooxygenase: 140779288.

## Modules complete in this genome
- beta-Oxidation (M00087)
